A KEGG organism pathway
Organism: Rodentibacter pneumotropicus (Prokaryotes > Bacteria > other Gammaproteobacteria > Rodentibacter)
Derived from the reference map by orthology, which does not show that the pathway is active here.

Reactions:
  D-4'-Phosphopantothenate => (R)-4'-Phosphopantothenoyl-L-cysteine. CTP + D-4'-Phosphopantothenate + L-Cysteine <=> CMP + Diphosphate + (R)-4'-Phosphopantothenoyl-L-cysteine (R04231, EC 6.3.2.5). Catalysed by phosphopantothenoylcysteine decarboxylase / phosphopantothenate---cysteine ligase: coaBC (NCTC8284_03415).
  (R)-4'-Phosphopantothenoyl-L-cysteine => Pantetheine 4'-phosphate. (R)-4'-Phosphopantothenoyl-L-cysteine <=> Pantetheine 4'-phosphate + CO2 (R03269, EC 4.1.1.36). Catalysed by phosphopantothenoylcysteine decarboxylase / phosphopantothenate---cysteine ligase: coaBC.
  Pantetheine 4'-phosphate <=> Dephospho-CoA. ATP + Pantetheine 4'-phosphate <=> Diphosphate + Dephospho-CoA (R03035, EC 2.7.7.3). Catalysed by pantetheine-phosphate adenylyltransferase: coaD (NCTC8284_00542).
  L-Valine <=> 3-Methyl-2-oxobutanoic acid. L-Valine + 2-Oxoglutarate <=> 3-Methyl-2-oxobutanoic acid + L-Glutamate (R01214, EC 2.6.1.42). Catalysed by branched-chain amino acid aminotransferase: ilvE_1 (NCTC8284_01525).
  Dephospho-CoA => CoA. ATP + Dephospho-CoA <=> ADP + CoA (R00130, EC 2.7.1.24). Catalysed by dephospho-CoA kinase: coaE_2 (NCTC8284_03467).
  3-Aminopropanal => beta-Alanine. 3-Aminopropanal + NAD+ + H2O <=> beta-Alanine + NADH + H+ (R00904, EC 1.2.1.3). Catalysed by aldehyde dehydrogenase (NAD+): hpcC_2 (NCTC8284_01092).
  Pantetheine 4'-phosphate <=> Dephospho-CoA. Dephospho-CoA + H2O <=> Pantetheine 4'-phosphate + AMP (R03036, EC 3.6.1.9). Catalysed by nucleoside triphosphate diphosphatase: mazG_1 (NCTC8284_00085).
  CoA + Apo-[acyl-carrier protein] => Acyl-carrier protein + Adenosine 3',5'-bisphosphate. CoA + Apo-[acyl-carrier protein] <=> Adenosine 3',5'-bisphosphate + Acyl-carrier protein (R01625, EC 2.7.8.-). Catalysed by 4'-phosphopantetheinyl transferase: NCTC8284_03334.
  Pyruvate => (S)-2-Acetolactate. (S)-2-Acetolactate + CO2 <=> 2 Pyruvate (R00226, EC 2.2.1.6). Catalysed by acetolactate synthase I/II/III large subunit: ilvG_2 (NCTC8284_00148), ilvI_1 (NCTC8284_01664); acetolactate synthase I/III small subunit: ilvH (NCTC8284_01666); acetolactate synthase II small subunit: ilvM (NCTC8284_00146).
  (S)-2-Acetolactate => (R)-2,3-Dihydroxy-3-methylbutanoate. (R)-2,3-Dihydroxy-3-methylbutanoate + NADP+ <=> (S)-2-Acetolactate + NADPH + H+ (R04439, EC 1.1.1.86). Catalysed by ketol-acid reductoisomerase: ilvC_1 (NCTC8284_00318), ilvC_2 (NCTC8284_00319).
  (R)-2,3-Dihydroxy-3-methylbutanoate => 3-Methyl-2-oxobutanoic acid. (R)-2,3-Dihydroxy-3-methylbutanoate <=> 3-Methyl-2-oxobutanoic acid + H2O (R04441, EC 4.2.1.9). Catalysed by dihydroxy-acid dehydratase: ilvD (NCTC8284_00144).

This pathway is Pantothenate and CoA biosynthesis - Rodentibacter pneumotropicus.
KEGG pathway rpne00770
Class: Metabolism > Metabolism of cofactors and vitamins

Modules complete in this genome:
  Valine/isoleucine biosynthesis, pyruvate => valine / 2-oxobutanoate => isoleucine (M00019)
